Organism: Candidatus Methanomethylophilus alvi Mx1201. Proteins placed by automatic annotation (unreviewed entries).

Sub-pathway: L-homocysteine from S-adenosyl-L-homocysteine
Step 1 of 1: adenosylhomocysteinase (EC 3.13.2.1). Genes: ahcY (MMALV_00570, M9SAF9)
  S-adenosyl-L-homocysteine + H2O = L-homocysteine + adenosine [RHEA:21708]

Pathway: L-homocysteine biosynthesis (amino-acid biosynthesis) in Candidatus Methanomethylophilus alvi Mx1201.
